GMP biosynthesis in Parafrankia soli

Class: Purine metabolism. Proteins placed by automatic annotation (unreviewed entries).

Sub-pathway: GMP from XMP (L-Gln route)
Step 1 of 1: GMP synthase (glutamine-hydrolyzing) (EC 6.3.5.2). Genes: guaA (BBK14_06720, A0A1S1PNH7)
  XMP + L-glutamine + ATP + H2O = GMP + L-glutamate + AMP + diphosphate + 2 H(+) [RHEA:11680]
